L-valine biosynthesis in Halalkalibacter akibai JCM 9157

Class: Amino-acid biosynthesis. Proteins placed by automatic annotation (unreviewed entries).

Sub-pathway: L-valine from pyruvate
Step 1 of 4: acetolactate synthase (EC 2.2.1.6). Genes: JCM9157_1993 (W4QS34), JCM9157_1992 (W4QUC4)
  2 pyruvate + H(+) = (2S)-2-acetolactate + CO2 [RHEA:25249]
Step 2 of 4: ketol-acid reductoisomerase (NADP(+)) (EC 1.1.1.86); ketol-acid reductoisomerase [NAD(P)(+)] (EC 1.1.1.383). Genes: ilvC (JCM9157_1994, W4QS58)
  (2R)-2,3-dihydroxy-3-methylbutanoate + NADP(+) = (2S)-2-acetolactate + NADPH + H(+) [RHEA:22068]
  (2R,3R)-2,3-dihydroxy-3-methylpentanoate + NADP(+) = (S)-2-ethyl-2-hydroxy-3-oxobutanoate + NADPH + H(+) [RHEA:13493]
Step 3 of 4: dihydroxy-acid dehydratase (EC 4.2.1.9). Genes: ilvD (JCM9157_3945, W4QZI7)
  (2R)-2,3-dihydroxy-3-methylbutanoate = 3-methyl-2-oxobutanoate + H2O [RHEA:24809]
  (2R,3R)-2,3-dihydroxy-3-methylpentanoate = (S)-3-methyl-2-oxopentanoate + H2O [RHEA:27694]
Step 3 of 4: dihydroxy-acid dehydratase (EC 4.2.1.9). Genes: ilvD (JCM9157_1991, W4QTJ2)
  (2R,3R)-2,3-dihydroxy-3-methylpentanoate = (S)-3-methyl-2-oxopentanoate + H2O [RHEA:27694]
  (2R)-2,3-dihydroxy-3-methylbutanoate = 3-methyl-2-oxobutanoate + H2O [RHEA:24809]
Step 4 of 4: branched-chain-amino-acid transaminase (EC 2.6.1.42). Genes: ilvE (JCM9157_1990, W4QSQ2)
  L-valine + 2-oxoglutarate = 3-methyl-2-oxobutanoate + L-glutamate [RHEA:24813]
  L-leucine + 2-oxoglutarate = 4-methyl-2-oxopentanoate + L-glutamate [RHEA:18321]
  L-isoleucine + 2-oxoglutarate = (S)-3-methyl-2-oxopentanoate + L-glutamate [RHEA:24801]
Step 4 of 4: branched-chain-amino-acid transaminase (EC 2.6.1.42). Genes: JCM9157_1319 (W4QRJ6)
  L-valine + 2-oxoglutarate = 3-methyl-2-oxobutanoate + L-glutamate [RHEA:24813]
  L-isoleucine + 2-oxoglutarate = (S)-3-methyl-2-oxopentanoate + L-glutamate [RHEA:24801]
  L-leucine + 2-oxoglutarate = 4-methyl-2-oxopentanoate + L-glutamate [RHEA:18321]
